Heme O biosynthesis in Sphingobacterium puteale

Class: Porphyrin-containing compound metabolism. Proteins placed by automatic annotation (unreviewed entries).

Sub-pathway: heme O from protoheme
Step 1 of 1: heme o synthase (EC 2.5.1.141). Genes: cyoE (D7322_17320, A0A420VV72)
  heme b + (2E,6E)-farnesyl diphosphate + H2O = Fe(II)-heme o + diphosphate [RHEA:28070]
